One subsystem of EMBL GEMs Micromonospora rosaria DSM 803, a genome-scale metabolic model of Micromonospora rosaria DSM 803: 8 reactions and 17 genes.
The model file names no subsystems; reactions are grouped by the subsystem or pathway that their identifiers have in BiGG, VMH, KEGG or MetaCyc, so a group may be only a fragment of its pathway.

1. Alanyl aminopeptidase (cys-gly), EC 3.4.13.18
   Cys-Gly + H2O → L-Cysteine + Glycine  (cytosol)
   Genes: WP_067359352.1 or WP_067370131.1 or WP_067372580.1

2. Cysteine Desulfhydrase, EC 4.4.1.8
   L-Cysteine + H2O → Hydrogen sulfide + Ammonium + Pyruvate  (cytosol)
   Genes: WP_067372186.1

3. Cysteine synthase, EC 2.5.1.65
   O-Acetyl-L-serine + Hydrogen sulfide → Acetate + L-Cysteine + H+  (cytosol)
   Genes: WP_067360810.1 or WP_067361325.1 or WP_083978877.1

4. Sulfate adenyltransferase, EC 2.7.7.4
   ATP + GTP + H2O + Sulfate → Adenosine 5'-phosphosulfate + GDP + Phosphate + Diphosphate  (cytosol)
   Genes: WP_067359610.1

5. Adenylyl-sulfate kinase, EC 2.7.1.25
   Adenosine 5'-phosphosulfate + ATP → ADP + H+ + 3'-Phosphoadenylyl sulfate  (cytosol)
   Genes: WP_067359980.1 or WP_067373215.1

6. Phosphoadenylyl-sulfate reductase (thioredoxin), EC 1.8.4.8
   3'-Phosphoadenylyl sulfate + Reduced thioredoxin → 2 H+ + Adenosine 3',5'-bisphosphate + Sulfite + Oxidized thioredoxin  (cytosol)
   Genes: WP_067359336.1 or WP_067360640.1 or WP_067366564.1

7. 3',5'-bisphosphate nucleotidase, EC 3.1.3.7
   H2O + Adenosine 3',5'-bisphosphate → AMP + Phosphate  (cytosol)
   Genes: WP_067362027.1 or WP_067371436.1 or WP_083979304.1

8. Serine O-acetyltransferase, EC 2.3.1.30
   Acetyl-CoA + L-Serine ⇌ O-Acetyl-L-serine + Coenzyme A  (cytosol)
   Genes: WP_067365635.1

Genes: WP_067359980.1, WP_067373215.1, WP_067359352.1, WP_067370131.1, WP_067372580.1, WP_067362027.1, WP_067371436.1, WP_083979304.1, WP_067372186.1, WP_067360810.1, WP_067361325.1, WP_083978877.1, WP_067359336.1, WP_067360640.1, WP_067366564.1, WP_067359610.1, WP_067365635.1

Subsystem: Cysteine Metabolism